A KEGG organism pathway
Organism: Maricaulis maris (Prokaryotes > Bacteria > Alphaproteobacteria > Maricaulis)
Genes are placed on KEGG's reference pathway by orthology. The organism may not use every step.
Only part of this genome's gene assignments is listed here.

Reactions:
* 5-Aminolevulinate => Porphobilinogen. 2 5-Aminolevulinate <=> Porphobilinogen + 2 H2O (R00036, EC 4.2.1.24). Catalysed by porphobilinogen synthase: Mmar10_1547.
* Hydroxymethylbilane => Uroporphyrinogen III. Hydroxymethylbilane <=> Uroporphyrinogen III + H2O (R03165, EC 4.2.1.75). Catalysed by uroporphyrinogen-III synthase: Mmar10_0041.
* Fe2+ => Fe3+. Oxygen + 4 Fe2+ + 4 H+ <=> 4 Fe3+ + 2 H2O (R00078, EC 1.16.3.1). Catalysed by bacterioferritin: Mmar10_0048.
* Heme O => Heme A. Heme O + H2O + 2 Acceptor <=> Heme A + 2 Reduced acceptor (R07412, EC 1.17.99.9). Catalysed by heme a synthase: Mmar10_1519.

This pathway is Porphyrin metabolism - Maricaulis maris.
KEGG pathway mmr00860
Class: Metabolism > Metabolism of cofactors and vitamins
